Organism: Micromonospora pisi. Proteins placed by automatic annotation (unreviewed entries).

Other members. Genes: BDK92_7040 (A0A495JVJ3)

Pathway: dTDP-L-rhamnose biosynthesis (carbohydrate biosynthesis) in Micromonospora pisi.
